Thalassoglobus polymorphus Mal48

Carbohydrate-active enzymes of this genome, by CAZy family (locus or protein name [GenBank protein]).
Taxonomy ID: 2527994
Lineage: cellular organisms; Bacteria; Pseudomonadati; PVC group; Planctomycetota; Planctomycetia; Planctomycetales; Planctomycetaceae; Thalassoglobus
Glycoside Hydrolases (GH) in 34 proteins; GlycosylTransferases (GT) in 46 proteins; Polysaccharide Lyases (PL) in 3 proteins; Carbohydrate Esterases (CE) in 14 proteins; Carbohydrate-Binding Modules (CBM) in 11 proteins

GH5 (1): Mal48_37470 [QDT34486.1]
GH10 (1): Mal48_28140 [QDT33561.1]
GH13 (1): Mal48_04450 (AmS) [QDT31213.1]
GH33 (6): Mal48_03580 [QDT31127.1]; Mal48_11610 (Neda_1) [QDT31923.1]; Mal48_42880 (Neda_2) [QDT35015.1]; Mal48_47550 (NanB) [QDT35478.1]; Mal48_17610 [QDT32514.1]; Mal48_31220 [QDT33866.1]
GH57 (2): Mal48_13380 [QDT32097.1]; Mal48_33830 (AmyA) [QDT34123.1]
GH88 (1): Mal48_27730 (UgL) [QDT33520.1]
GH156 (1): Mal48_21640 [QDT32916.1]
GH165 (8): Mal48_41290 (fragment) [QDT34856.1]; Mal48_41250 (fragment) [QDT34852.1]; Mal48_41270 [QDT34854.1]; Mal48_38560 [QDT34593.1]; Mal48_30650 [QDT33810.1]; Mal48_38520 [QDT34589.1]; Mal48_05310 (fragment) [QDT31298.1]; Mal48_05740 [QDT31341.1]
GH171 (2): Mal48_42960 [QDT35023.1]; Mal48_42970 [QDT35024.1]
GH177 (3): Mal48_00780 (IdhA) [QDT30850.1]; Mal48_47620 (Iolg_11) [QDT35485.1]; Mal48_21030 (Pht4_1) [QDT32855.1]
GHnc (5): Mal48_00550 [QDT30828.1]; Mal48_37530 [QDT34492.1]; Mal48_39560 [QDT34684.1]; Mal48_38000 [QDT34538.1]; Mal48_44750 [QDT35199.1]
GT2 (17): Mal48_03040 [QDT31073.1]; Mal48_01090 [QDT30881.1]; Mal48_31580 [QDT33902.1]; Mal48_26490 [QDT33396.1]; Mal48_39790 (ArnC) [QDT34707.1]; Mal48_14610 [QDT32219.1]; Mal48_17490 [QDT32502.1]; Mal48_28070 [QDT33554.1]; Mal48_42630 (Epsh_2) [QDT34990.1]; Mal48_28120 [QDT33559.1]; Mal48_22360 (WfgD) [QDT32985.1]; Mal48_39090 [QDT34641.1]; Mal48_47080 [QDT35431.1]; Mal48_39080 (Epsh_1) [QDT34640.1]; Mal48_48380 [QDT35560.1]; Mal48_47460 [QDT35469.1]; Mal48_27810 [QDT33528.1]
GT4 (20): Mal48_00040 (Msha_1) [QDT30777.1]; Mal48_00050 [QDT30778.1]; Mal48_04440 (MfpsA) [QDT31212.1]; Mal48_03770 (Epsd_1) [QDT31146.1]; Mal48_04350 (Msha_2) [QDT31203.1]; Mal48_39110 (Glga_2) [QDT34643.1]; Mal48_39210 (Kane_2) [QDT34653.1]; Mal48_39070 (Pimb_2) [QDT34639.1]; Mal48_39190 (Msha_3) [QDT34651.1]; Mal48_39010 [QDT34633.1]; Mal48_15240 (Pimb_1) [QDT32281.1]; Mal48_11100 (Kane_1) [QDT31874.1]; Mal48_39130 (Pimb_4) [QDT34645.1]; Mal48_22330 (Epsf_4) [QDT32982.1]; Mal48_22300 (TuaC) [QDT32979.1]; Mal48_39170 (Epsd_3) [QDT34649.1]; Mal48_40090 (NeoD) [QDT34737.1]; Mal48_31090 (Epsd_2) [QDT33853.1]; Mal48_39100 (Pimb_3) [QDT34642.1]; Mal48_47450 [QDT35468.1]
GT5 (1): Mal48_13390 (Glga_1) [QDT32098.1]
GT19 (1): Mal48_35080 [QDT34248.1]
GT28 (1): Mal48_22660 (MurG) [QDT33014.1]
GT30 (1): Mal48_40790 (WaaA) [QDT34807.1]
GT35 (1): Mal48_12360 (MalP) (fragment) [QDT31997.1]
GT119 (2): Mal48_22650 (FtsW) [QDT33013.1]; Mal48_10020 (MrdB) [QDT31766.1]
GT121 (1): Mal48_05890 [QDT31356.1]
GTnc (1): Mal48_17600 [QDT32513.1]
PL6 (1): Mal48_26860 (CslB) [QDT33433.1]
PL10 (2): Mal48_47330 [QDT35456.1]; Mal48_44270 [QDT35152.1]
CE7 (1): Mal48_11700 (Axe7A) [QDT31932.1]
CE9 (1): Mal48_35440 (Naga_2) [QDT34284.1]
CE11 (1): Mal48_09820 (LpxC) [QDT31746.1]
CE12 (1): Mal48_48280 (RhgT) [QDT35551.1]
CE14 (2): Mal48_46210 (MshB) [QDT35345.1]; Mal48_47430 (Mca_2) [QDT35466.1]
CE15 (1): Mal48_26930 [QDT33440.1]
CE19 (2): Mal48_15800 (fragment) [QDT32336.1]; Mal48_06200 [QDT31387.1]
CE20 (1): Mal48_09630 [QDT31728.1]
CEnc (3): Mal48_03380 (Axe1-6A) [QDT31107.1]; Mal48_39450 [QDT34677.1]; Mal48_04060 [QDT31174.1]
CEnc+GHnc (1): Mal48_14480 [QDT32206.1]
CBM38 (2): Mal48_44020 [QDT35127.1]; Mal48_27940 [QDT33541.1]
CBM47 (1): Mal48_47950 [QDT35518.1]
CBM48+GH13 (2): Mal48_12330 (GlgX) [QDT31994.1]; Mal48_47530 (GlgB) [QDT35476.1]
CBM50+CBM50 (2): Mal48_35550 [QDT34295.1]; Mal48_17120 [QDT32466.1]
CBM51 (2): Mal48_27910 [QDT33538.1]; Mal48_43140 [QDT35040.1]
CBM67 (2): Mal48_33390 [QDT34080.1]; Mal48_24040 [QDT33151.1]